Organism: Ziziphus jujuba. Proteins placed by automatic annotation (unreviewed entries).

Sub-pathway: L-glutamate 5-semialdehyde from L-glutamate
Step 2 of 2: glutamate-5-semialdehyde dehydrogenase (EC 1.2.1.41); glutamate 5-kinase (EC 2.7.2.11). Genes: LOC107413210 (A0A6P3ZMR3)
  L-glutamate 5-semialdehyde + phosphate + NADP(+) = L-glutamyl 5-phosphate + NADPH + H(+) [RHEA:19541]
  L-glutamate + ATP = L-glutamyl 5-phosphate + ADP [RHEA:14877]

Sub-pathway: L-proline from L-glutamate 5-semialdehyde
Step 1 of 1: pyrroline-5-carboxylate reductase (EC 1.5.1.2). Genes: LOC107433769 (A0A6P4ARP9), LOC107433796 (A0A6P4B7I0)
  L-proline + NAD(+) = (S)-1-pyrroline-5-carboxylate + NADH + 2 H(+) [RHEA:14105]
  L-proline + NADP(+) = (S)-1-pyrroline-5-carboxylate + NADPH + 2 H(+) [RHEA:14109]

Pathway: L-proline biosynthesis (amino-acid biosynthesis) in Ziziphus jujuba.
